Reproductive meristem phase change

Organism: Malus domestica
Source: Plant Reactome R-MDO-9608575; GO: vegetative to reproductive phase transition of meristem (GO:0010228)

Inferred computationally, by protein orthology, from the curated rice pathway; names of forms and residue numbers follow that pathway's proteins.

Parent pathway: Reproductive structure development

Steps (the source gives no order; links and order are inferred where one step's product is used by another):

(1) Localization of GRF6
Inputs: Homologues of GRF6 [cytosol]
Outputs: Homologues of GRF6 [nucleoplasm]
Where:
  Homologues of GRF6 = any of MD04G0176800, LOC103404909, LOC114821688, LOC103400120
Leads to: step 2

(2) GRF6:GIF1 complex formation
Inputs: Homologues of GIF1 + Homologues of GRF6
Outputs: GRF6:GIF1 complex
Location: nucleoplasm
Where:
  Homologues of GIF1 = any of LOC103423582, LOC103434190
  GRF6:GIF1 complex = complex of Homologues of GIF1, Homologues of GRF6

(3) Localization of IDS1
Inputs: Homologues of IDS1 [cytosol]
Outputs: Homologues of IDS1 [nucleoplasm]
Where:
  Homologues of IDS1 = any of LOC103450145, LOC103433249
Leads to: step 5, step 6

(4) Localization of SNB
Inputs: Homologues of IDS1 [cytosol]
Outputs: Homologues of IDS1 [nucleoplasm]
Leads to: step 5, step 6

(5) IDS1:ASP1 complex formation
Inputs: Homologues of TPL/TPR2 + Homologues of IDS1
Outputs: IDS1:ASP1 complex
Location: nucleoplasm
Where:
  Homologues of TPL/TPR2 = any of LOC103440004, LOC114819144
  IDS1:ASP1 complex = complex of Homologues of TPL/TPR2, Homologues of IDS1

(6) SNB:ASP1 complex formation
Inputs: Homologues of TPL/TPR2 + Homologues of IDS1
Outputs: IDS1:ASP1 complex
Location: nucleoplasm

(7) Localization of SPL17
Inputs: Homologues of SPL17 [cytosol]
Outputs: Homologues of SPL17 [nucleoplasm]
Where:
  Homologues of SPL17 = any of LOC103454268, LOC114820117

(8) Localization of SPL14
Inputs: Homologues of IPA1 (SPL14) [cytosol]
Outputs: Homologues of IPA1 (SPL14) [nucleoplasm]
Where:
  Homologues of IPA1 (SPL14) = any of LOC103454268, LOC114820117

(9) Conversion of inactive cytokinin to active cytokinin
Inputs: H2O + 9-ribosyl-trans-zeatin 5'-phosphate [cytosol]
Outputs: trans-zeatin [cytosol] + D-ribose 5-phosphate [cytosol]
Catalyst: Homologues of LOG [cytosol], hydrolase activity, hydrolyzing N-glycosyl compounds (EC 3.2.2)
Where:
  D-ribose 5-phosphate = D-ribofuranose 5-phosphate(2-)
  Homologues of LOG = any of LOC103413523, MD14G0032600

(10) Localization of AFB2
Inputs: Homologues of AFB2 [cytosol]
Outputs: Homologues of AFB like (LOC_Os11g31620) [nucleoplasm]
Where:
  Homologues of AFB2 = any of LOC103442093, LOC103404145
  Homologues of AFB like (LOC_Os11g31620) = any of LOC103442093, LOC103404145

(11) Localization of TIR1
Inputs: Homologues of TIR1 [cytosol]
Outputs: Homologues of TIR1 [nucleoplasm]
Where:
  Homologues of TIR1 = any of LOC103449113, LOC103432494

Genes (18): LOC103400120, LOC103404145, LOC103404909, LOC103413523, LOC103423582, LOC103432494, LOC103433249, LOC103434190, LOC103440004, LOC103442093, LOC103449113, LOC103450145, LOC103454268, LOC114819144, LOC114820117, LOC114821688, MD04G0176800, MD14G0032600